7-cyano-7-deazaguanine biosynthesis in Oleiphilus messinensis

Class: Purine metabolism. Proteins placed by automatic annotation (unreviewed entries).

Member: 6-carboxytetrahydropterin synthase (EC 4.1.2.50). Genes: OLMES_2192 (A0A1Y0I7T8)
  7,8-dihydroneopterin 3'-triphosphate + H2O = 6-carboxy-5,6,7,8-tetrahydropterin + triphosphate + acetaldehyde + 2 H(+) [RHEA:27966]
Member: 7-carboxy-7-deazaguanine synthase (EC 4.3.99.3). Genes: queE (OLMES_0071, A0A1Y0I1P4)
  6-carboxy-5,6,7,8-tetrahydropterin + H(+) = 7-carboxy-7-carbaguanine + NH4(+) [RHEA:27974]
Member: 7-cyano-7-deazaguanine synthase (EC 6.3.4.20). Genes: queC (OLMES_0070, A0A1Y0I1V1)
  7-carboxy-7-carbaguanine + NH4(+) + 2 ATP = 7-cyano-7-carbaguanine + 2 AMP + 2 diphosphate + 2 H(+) [RHEA:27982]
